Organism: Schrenkiella parvula
Source: MapMan bin assignment (PLAZA 5.0)

Genes assigned to this bin (2):
- Sp2g23710
- Sp6g34510

MapMan bin: Lipid metabolism > sphingolipid biosynthesis > sphingoid long-chain base kinase
Identifier: 5.4.8
Parent bin: Lipid metabolism > sphingolipid biosynthesis
